Pathway: Nucleotide excision repair - Mesocricetus auratus (golden hamster)
KEGG pathway maua03420
Organism: Mesocricetus auratus (golden hamster) (Eukaryotes > Animals > Mammals > Rodents)
The steps and any description are KEGG's general ones. This genome's genes are matched to them by orthology.
Class: Genetic Information Processing > Replication and repair

Genes
  Cdk7 (101824653): cyclin-dependent kinase 7 isoform X1 [K02202; EC 2.7.11.22, 2.7.11.23]
  Pole (101828769): DNA polymerase epsilon catalytic subunit A [K02324; EC 2.7.7.7]
  Pole2 (101838402): DNA polymerase epsilon subunit 2 isoform X1 [K02325; EC 2.7.7.7]
  Pole3 (101841194): DNA polymerase epsilon subunit 3 [K02326; EC 2.7.7.7]
  Pold1 (101834232): DNA polymerase delta catalytic subunit [K02327; EC 2.7.7.7]
  Pold2 (101839357): DNA polymerase delta subunit 2 isoform X1 [K02328]
  Polr2a (101841866): DNA-directed RNA polymerase II subunit RPB1 [K03006; EC 2.7.7.6]
  Polr2l (101834508): DNA-directed RNA polymerases I, II, and III subunit RPABC5 [K03007]
  Polr2j (101824898): DNA-directed RNA polymerase II subunit RPB11-a [K03008]
  Polr2k (101844290): DNA-directed RNA polymerases I, II, and III subunit RPABC4 [K03009]
  Polr2b (101839494): DNA-directed RNA polymerase II subunit RPB2 [K03010; EC 2.7.7.6]
  Polr2c (101841474): DNA-directed RNA polymerase II subunit RPB3 [K03011]
  Polr2d (101843994): DNA-directed RNA polymerase II subunit RPB4 [K03012]
  Polr2e (101842018): DNA-directed RNA polymerases I, II, and III subunit RPABC1 isoform X1 [K03013]
  Polr2f (101829232): DNA-directed RNA polymerases I, II, and III subunit RPABC2 isoform X1 [K03014]
  Polr2g (106023023): DNA-directed RNA polymerase II subunit RPB7 [K03015]
  Polr2h (101829251): DNA-directed RNA polymerases I, II, and III subunit RPABC3 isoform X1 [K03016]
  Polr2i (101842642): DNA-directed RNA polymerase II subunit RPB9 [K03017]
  Gtf2h1 (101840987): general transcription factor IIH subunit 1 [K03141]
  101825183: general transcription factor IIH subunit 2 [K03142]
  Gtf2h3 (101823932): general transcription factor IIH subunit 3 [K03143]
  Gtf2h4 (101830130): general transcription factor IIH subunit 4 [K03144]
  Pold3 (101832985): DNA polymerase delta subunit 3 [K03504]
  Pold4 (101840213): DNA polymerase delta subunit 4 [K03505]
  Pole4 (101831245): DNA polymerase epsilon subunit 4 isoform X2 [K03506; EC 2.7.7.7]
  Rbx1 (101838028): E3 ubiquitin-protein ligase RBX1 [K03868; EC 2.3.2.32]
  Pcna (101830416): proliferating cell nuclear antigen [K04802]
  Ccnh (101834865): cyclin-H [K06634]
  Rpa1 (101841156): replication protein A 70 kDa DNA-binding subunit [K07466]
  Ddb2 (101843985): DNA damage-binding protein 2 isoform X1 [K10140]
  Ercc8 (101826230): DNA excision repair protein ERCC-8 isoform X1 [K10570]
  Cul4b (101829742): cullin-4B isoform X1 [K10609]
  Cul4a (101840652): cullin-4A [K10609]
  Ddb1 (101840593): DNA damage-binding protein 1 [K10610]
  Rpa2 (101823403): replication protein A 32 kDa subunit [K10739]
  Rpa3 (101833793): replication protein A 14 kDa subunit [K10740]
  Lig1 (101829856): DNA ligase 1 isoform X2 [K10747; EC 6.5.1.1, 6.5.1.6, 6.5.1.7]
  Rfc1 (101836984): replication factor C subunit 1 isoform X1 [K10754]
  Rfc4 (101824346): replication factor C subunit 4 [K10755]
  Rfc2 (101843889): replication factor C subunit 2 [K10755]
  Rfc5 (101829905): replication factor C subunit 5 [K10756]
  Rfc3 (101843526): replication factor C subunit 3 isoform X1 [K10756]
  Xpc (101841798): DNA repair protein complementing XP-C cells isoform X1 [K10838]
  Rad23b (101840469): UV excision repair protein RAD23 homolog B [K10839]
  Rad23a (106020727): UV excision repair protein RAD23 homolog A isoform X1 [K10839]
  121134750: UV excision repair protein RAD23 homolog A isoform X1 [K10839]
  Cetn2 (101826158): centrin-2 isoform X2 [K10840]
  Ercc6 (101843882): DNA excision repair protein ERCC-6 [K10841]
  Mnat1 (101830515): CDK-activating kinase assembly factor MAT1 isoform X1 [K10842]
  Ercc3 (101841586): general transcription and DNA repair factor IIH helicase subunit XPB isoform X1 [K10843; EC 5.6.2.4]
  Ercc2 (101823962): general transcription and DNA repair factor IIH helicase subunit XPD [K10844; EC 5.6.2.3]
  Gtf2h5 (101832596): general transcription factor IIH subunit 5 [K10845]
  Ercc5 (101843833): DNA repair protein complementing XP-G cells [K10846]
  Xpa (101841820): DNA repair protein complementing XP-A cells isoform X2 [K10847]
  Ercc4 (101825640): DNA repair endonuclease XPF [K10848; EC 3.1.-.-]
  Ercc1 (101835818): DNA excision repair protein ERCC-1 [K10849]
  Polr2m (106020714): protein GRINL1A [K21987]
  121133027: DNA-directed RNA polymerase II subunit GRINL1A-like [K21987]
  Uvssa (101832784): UV-stimulated scaffold protein A [K23720]
